MapMan bin: polyamine metabolism > synthesis > spermine synthase
Species: Physcomitrium patens
Database: MapMan bin assignment (MapMan 3, cosmoss V1.6)
Identifier: 22.1.7
Parent bin: polyamine metabolism > synthesis

Genes assigned to this bin (6):
- Pp1s41_50V6.1
- Pp1s41_50V6.2
- Pp1s54_259V6.1
- Pp1s279_58V6.1
- Pp1s279_58V6.2
- Pp1s54_259V6.2
